MapMan bin: RNA biosynthesis > DNA-dependent RNA polymerase (Pol) complexes > Pol V catalytic components > subunit 1
Species: Elaeis guineensis
Database: MapMan bin assignment (PLAZA 5.0)
Identifier: 15.1.5.1
Parent bin: RNA biosynthesis > DNA-dependent RNA polymerase (Pol) complexes > Pol V catalytic components

Genes assigned to this bin (1):
- p5.00_sc00004_p0214
